Phospholipid metabolism in Paraflavitalea soli

Class: Lipid metabolism. Proteins placed by automatic annotation (unreviewed entries).

Member: acyl phosphate:glycerol-3-phosphate acyltransferase (EC 2.3.1.275). Genes: plsY (D3H65_09795, A0A3B7MLR6)
  an acyl phosphate + sn-glycerol 3-phosphate = a 1-acyl-sn-glycero-3-phosphate + phosphate [RHEA:34075]
Member: phosphate acyltransferase (EC 2.3.1.274). Genes: plsX (D3H65_13630, A0A3B7MX77)
  a fatty acyl-[ACP] + phosphate = an acyl phosphate + holo-[ACP] [RHEA:42292]
